Lipoprotein biosynthesis (signal peptide cleavage) in Leeuwenhoekiella aequorea

Class: Protein modification. Proteins placed by automatic annotation (unreviewed entries).

Other members. Genes: lspA (DSM00_2197, A0A4V1KQP5)
